Organism: Acinetobacter pragensis. Proteins placed by automatic annotation (unreviewed entries).

Sub-pathway: S-adenosyl-L-methionine from L-methionine
Step 1 of 1: methionine adenosyltransferase (EC 2.5.1.6). Genes: metK (AZH43_03350, A0A151XY56)
  L-methionine + ATP + H2O = S-adenosyl-L-methionine + phosphate + diphosphate [RHEA:21080]

Pathway: S-adenosyl-L-methionine biosynthesis (amino-acid biosynthesis) in Acinetobacter pragensis.
